Protein homeostasis > autophagy > phagophore expansion > ATG8-binding cargo receptor activities > cargo receptor protein (ATI1/2)
Trifolium pratense, MapMan bin assignment (PLAZA 5.0)

Identifier: 19.3.3.1.1
Parent bin: Protein homeostasis > autophagy > phagophore expansion > ATG8-binding cargo receptor activities

Genes assigned to this bin (1):
- TPR.G37799
